A KEGG organism pathway
Organism: Streptomyces buecherae (Prokaryotes > Bacteria > Actinomycetota > Streptomyces)
Derived from the reference map by orthology, which does not show that the pathway is active here.

## Reactions
* L-Methionine => S-Adenosyl-L-methionine. Orthophosphate + Diphosphate + S-Adenosyl-L-methionine <=> ATP + L-Methionine + H2O (R00177, EC 2.5.1.6). Catalysed by S-adenosylmethionine synthetase: H7H31_03905.
* cis-beta-D-Glucosyl-2-hydroxycinnamate => cis-2-Hydroxycinnamate. cis-beta-D-Glucosyl-2-hydroxycinnamate + H2O <=> cis-2-Hydroxycinnamate + D-Glucose (R04998, EC 3.2.1.21). Catalysed by beta-glucosidase: H7H31_31970.

Name of this pathway: Biosynthesis of various plant secondary metabolites - Streptomyces buecherae
KEGG pathway sby00999
Class: Metabolism > Biosynthesis of other secondary metabolites
